Capsule polysaccharide biosynthesis in Ligilactobacillus aviarius

Class: Capsule biogenesis. Proteins placed by automatic annotation (unreviewed entries).

Member: non-specific protein-tyrosine kinase (EC 2.7.10.2). Genes: LAV01_15340 (A0A510WTZ6)
  L-tyrosyl-[protein] + ATP = O-phospho-L-tyrosyl-[protein] + ADP + H(+) [RHEA:10596]
